EMBL GEMs Algiphilus aromaticivorans DG1253: Valine, leucine, and isoleucine metabolism
Organism: Algiphilus aromaticivorans DG1253
17 reactions and 13 genes.
The model file names no subsystems; reactions are grouped by the subsystem or pathway that their identifiers have in BiGG, VMH, KEGG or MetaCyc, so a group may be only a fragment of its pathway.

1. Acetolactate synthase, EC 2.2.1.6
   H+ + 2 Pyruvate → (S)-2-Acetolactate + CO2  (cytosol)
   Genes: WP_052367543.1 or (WP_043767142.1 and WP_052367543.1) or (WP_043767142.1 and WP_084191741.1)

2. Ketol-acid reductoisomerase (2,3-dihydroxy-3-methylbutanoate), EC 1.1.1.86
   (R)-2,3-Dihydroxy-3-methylbutanoate + NADP+ ⇌ (S)-2-Acetolactate + H+ + NADPH  (cytosol)
   Genes: WP_084191739.1

3. Dihydroxy-acid dehydratase (2,3-dihydroxy-3-methylbutanoate), EC 4.2.1.9
   (R)-2,3-Dihydroxy-3-methylbutanoate → 3-Methyl-2-oxobutanoate + H2O  (cytosol)
   Genes: WP_043767234.1 or WP_052368056.1

4. 2-isopropylmalate synthase, EC 2.3.3.13
   3-Methyl-2-oxobutanoate + Acetyl-CoA + H2O → 3-Carboxy-3-hydroxy-4-methylpentanoate + CoA + H+  (cytosol)
   Genes: WP_043767135.1

5. 2-isopropylmalate hydratase, EC 4.2.1.33
   2-Isopropylmaleate + H2O ⇌ 3-Carboxy-3-hydroxy-4-methylpentanoate  (cytosol)
   Genes: WP_043766450.1 and WP_043771380.1

6. Valine dehydrogenase, EC 1.4.1.23, 1.4.1.9
   H2O + NAD+ + L-Valine ⇌ 3-Methyl-2-oxobutanoate + H+ + NADH + Ammonium  (cytosol)
   Genes: WP_043764742.1

7. Valine transaminase, EC 2.6.1.6
   2-Oxoglutarate + L-Valine ⇌ 3-Methyl-2-oxobutanoate + L-Glutamate  (cytosol)
   Genes: WP_043768568.1

8. Isoleucine transaminase, EC 2.6.1.42
   2-Oxoglutarate + L-Isoleucine ⇌ (S)-3-Methyl-2-oxopentanoate + L-Glutamate  (cytosol)
   Genes: WP_043768568.1

9. Leucine transaminase (irreversible), EC 2.6.1.67
   4-Methyl-2-oxopentanoate + L-Glutamate → 2-Oxoglutarate + L-Leucine  (cytosol)
   Genes: WP_043768568.1

10. L leucine dehydrogenase, EC 1.4.1.9
   H2O + L-Leucine + NAD+ ⇌ 4-Methyl-2-oxopentanoate + H+ + NADH + Ammonium  (cytosol)
   Genes: WP_043764742.1

11. 3-isopropylmalate dehydrogenase, EC 1.1.1.85
   3-Carboxy-2-hydroxy-4-methylpentanoate + NAD+ → 3-Carboxy-4-methyl-2-oxopentanoate + H+ + NADH  (cytosol)
   Genes: WP_043766451.1

12. 2-Oxo-4-methyl-3-carboxypentanoate decarboxylation, EC 1.1.1.85
   3-Carboxy-4-methyl-2-oxopentanoate + H+ → 4-Methyl-2-oxopentanoate + CO2  (cytosol)
   Genes: none (spontaneous)

13. 3-isopropylmalate dehydratase, EC 4.2.1.33
   3-Carboxy-2-hydroxy-4-methylpentanoate ⇌ 2-Isopropylmaleate + H2O  (cytosol)
   Genes: WP_043766450.1 and WP_043771380.1

14. L-threonine deaminase, EC 4.3.1.19
   L-Threonine → 2-Oxobutanoate + Ammonium  (cytosol)
   Genes: WP_043772030.1

15. 2-aceto-2-hydroxybutanoate synthase, EC 2.2.1.6
   2-Oxobutanoate + H+ + Pyruvate → (S)-2-Aceto-2-hydroxybutanoate + CO2  (cytosol)
   Genes: (WP_043767142.1 and WP_052367543.1) or (WP_043767142.1 and WP_084191741.1)

16. Ketol-acid reductoisomerase (2-Acetolactate), EC 1.1.1.86
   (S)-2-Aceto-2-hydroxybutanoate + H+ + NADPH ⇌ (R)-2,3-Dihydroxy-3-methylpentanoate + NADP+  (cytosol)
   Genes: WP_084191739.1

17. Dihydroxy-acid dehydratase (2,3-dihydroxy-3-methylpentanoate), EC 4.2.1.9
   (R)-2,3-Dihydroxy-3-methylpentanoate → (S)-3-Methyl-2-oxopentanoate + H2O  (cytosol)
   Genes: WP_043767234.1 or WP_052368056.1